Organism: Thermothielavioides terrestris NRRL 8126. Proteins placed by automatic annotation (unreviewed entries).

Sub-pathway: L-arginine from L-ornithine and carbamoyl phosphate
Step 3 of 3: argininosuccinate lyase (EC 4.3.2.1). Genes: THITE_2111107 (G2QWJ6)
  2-(N(omega)-L-arginino)succinate = fumarate + L-arginine [RHEA:24020]

Sub-pathway: N(2)-acetyl-L-ornithine from L-glutamate
Step 1 of 4: amino-acid N-acetyltransferase (EC 2.3.1.1). Genes: THITE_2115397 (G2R4D7)
  L-glutamate + acetyl-CoA = N-acetyl-L-glutamate + CoA + H(+) [RHEA:24292]
Step 1 of 4: amino-acid N-acetyltransferase (EC 2.3.1.1); glutamate N-acetyltransferase (EC 2.3.1.35). Genes: THITE_2106867 (G2QRW8)
  L-glutamate + acetyl-CoA = N-acetyl-L-glutamate + CoA + H(+) [RHEA:24292]
  N(2)-acetyl-L-ornithine + L-glutamate = N-acetyl-L-glutamate + L-ornithine [RHEA:15349]

Not placed at a step:
Other members. Genes: THITE_2112855 (G2R0W9), THITE_2124533 (G2RFY2), THITE_2124609 (G2RG21)

Pathway: L-arginine biosynthesis (amino-acid biosynthesis) in Thermothielavioides terrestris NRRL 8126.
